Organism: Hyunsoonleella pacifica. Proteins placed by automatic annotation (unreviewed entries).

Sub-pathway: L-glutamate from L-proline
Step 2 of 2: L-glutamate gamma-semialdehyde dehydrogenase (EC 1.2.1.88). Genes: pruA (EYD46_10350, A0A4Q9FQM1)
  L-glutamate 5-semialdehyde + NAD(+) + H2O = L-glutamate + NADH + 2 H(+) [RHEA:30235]

Pathway: L-proline degradation into L-glutamate (amino-acid degradation) in Hyunsoonleella pacifica.
